Organism: Thermoanaerobaculum aquaticum. Proteins placed by automatic annotation (unreviewed entries).

Other members. Genes: EG19_01340 (A0A062XNA6)

Pathway: galactose metabolism (carbohydrate metabolism) in Thermoanaerobaculum aquaticum.
